Organism: Oryza sativa Kitaake
Source: MapMan bin assignment (PLAZA 5.0)

Genes assigned to this bin (5):
OsKitaake03g124000, OsKitaake03g088300, OsKitaake04g123400, OsKitaake02g198500, OsKitaake11g039400

MapMan bin: Lipid metabolism > galactolipid and sulfolipid biosynthesis > digalactosyldiacylglycerol synthase (DGD)
Identifier: 5.3.3
Parent bin: Lipid metabolism > galactolipid and sulfolipid biosynthesis
